Organism: Franzmannia pantelleriensis. Proteins placed by automatic annotation (unreviewed entries).

Sub-pathway: 3,4-dihydroxybenzoate from 3-dehydroquinate
Step 2 of 2: 3-dehydroshikimate dehydratase (EC 4.2.1.118). Genes: SAMN05192555_11286 (A0A1G9SNG0)
  3-dehydroshikimate = 3,4-dihydroxybenzoate + H2O [RHEA:24848]

Pathway: 3,4-dihydroxybenzoate biosynthesis (aromatic compound metabolism) in Franzmannia pantelleriensis.
